Organism: Antarctobacter albus. Proteins placed by automatic annotation (unreviewed entries).

Member: ferredoxin:protochlorophyllide reductase (ATP-dependent) (EC 1.3.7.7). Genes: bchN (OA50_03464, A0A0B3RUQ3), bchB (OA50_03463, A0A0B3S567), bchL (OA50_03461, A0A0B3SMS0)
  chlorophyllide a + oxidized 2[4Fe-4S]-[ferredoxin] + 2 ADP + 2 phosphate = protochlorophyllide a + reduced 2[4Fe-4S]-[ferredoxin] + 2 ATP + 2 H2O [RHEA:28202]
Member: magnesium-protoporphyrin IX monomethyl ester (oxidative) cyclase (EC 1.14.13.81). Genes: acsF (OA50_03454, A0A0B3RUN9)
  Mg-protoporphyrin IX 13-monomethyl ester + 3 NADPH + 3 O2 + 2 H(+) = 3,8-divinyl protochlorophyllide a + 3 NADP(+) + 5 H2O [RHEA:33235]

Pathway: bacteriochlorophyll biosynthesis (light-independent) (porphyrin-containing compound metabolism) in Antarctobacter albus.
